Organism: Psychrobacillus glaciei. Proteins placed by automatic annotation (unreviewed entries).

Sub-pathway: UMP from uracil
Step 1 of 1: uracil phosphoribosyltransferase (EC 2.4.2.9). Genes: upp (PB01_03385, A0A5J6SMC8)
  UMP + diphosphate = 5-phospho-alpha-D-ribose 1-diphosphate + uracil [RHEA:13017]

Sub-pathway: UMP from uridine
Step 1 of 1: uridine/cytidine kinase (EC 2.7.1.48). Genes: udk (PB01_12120, A0A5J6SPT1)
  uridine + ATP = UMP + ADP + H(+) [RHEA:16825]
  cytidine + ATP = CMP + ADP + H(+) [RHEA:24674]

Pathway: UMP biosynthesis via salvage pathway (pyrimidine metabolism) in Psychrobacillus glaciei.
